Tricarboxylic acid cycle in Mycobacterium gastri

Class: Carbohydrate metabolism. Proteins placed by automatic annotation (unreviewed entries).

Sub-pathway: succinyl-CoA from 2-oxoglutarate (dehydrogenase route)
Step 1 of 1: dihydrolipoyllysine-residue succinyltransferase (EC 2.3.1.61); oxoglutarate dehydrogenase (succinyl-transferring) (EC 1.2.4.2); 2-hydroxy-3-oxoadipate synthase (EC 2.2.1.5); 2-oxoglutarate decarboxylase (EC 4.1.1.71). Genes: kgd (AWC07_09660, A0A1X1VDU1)
  N(6)-[(R)-dihydrolipoyl]-L-lysyl-[protein] + succinyl-CoA = N(6)-[(R)-S(8)-succinyldihydrolipoyl]-L-lysyl-[protein] + CoA [RHEA:15213]
  N(6)-[(R)-lipoyl]-L-lysyl-[protein] + 2-oxoglutarate + H(+) = N(6)-[(R)-S(8)-succinyldihydrolipoyl]-L-lysyl-[protein] + CO2 [RHEA:12188]
  glyoxylate + 2-oxoglutarate + H(+) = 2-hydroxy-3-oxoadipate + CO2 [RHEA:14341]
  2-oxoglutarate + H(+) = succinate semialdehyde + CO2 [RHEA:10524]

Sub-pathway: succinate from succinyl-CoA (ligase route)
Step 1 of 1: succinate--CoA ligase (ADP-forming) (EC 6.2.1.5); succinate--CoA ligase (GDP-forming) (EC 6.2.1.4). Genes: sucC (AWC07_18100, A0A1X1UV55), sucD (AWC07_18095, A0A1X1UVD9)
  succinate + ATP + CoA = succinyl-CoA + ADP + phosphate [RHEA:17661]
  GTP + succinate + CoA = succinyl-CoA + GDP + phosphate [RHEA:22120]

Sub-pathway: fumarate from succinate (eukaryal route)
Step 1 of 1: succinate dehydrogenase (EC 1.3.5.1). Genes: AWC07_05105 (A0A1X1VPS7)
  a quinone + succinate = fumarate + a quinol [RHEA:40523]

Sub-pathway: (S)-malate from fumarate
Step 1 of 1: fumarate hydratase (EC 4.2.1.2). Genes: aspA (AWC07_08550, A0A1X1VH63)
  (S)-malate = fumarate + H2O [RHEA:12460]

Sub-pathway: oxaloacetate from (S)-malate (quinone route)
Step 1 of 1: malate dehydrogenase (quinone) (EC 1.1.5.4). Genes: mqo (AWC07_16300, A0A1X1V2X2)
  (S)-malate + a quinone = a quinol + oxaloacetate [RHEA:46012]

Sub-pathway: isocitrate from oxaloacetate
Step 1 of 2: citrate synthase (unknown stereospecificity) (EC 2.3.3.16); citrate (Si)-synthase (EC 2.3.3.1). Genes: AWC07_00895 (A0A1X1VEI8)
  oxaloacetate + acetyl-CoA + H2O = citrate + CoA + H(+) [RHEA:16845]
Step 2 of 2: aconitate hydratase (EC 4.2.1.3); 2-methylisocitrate dehydratase (EC 4.2.1.99). Genes: acnA (AWC07_12415, A0A1X1V9W5)
  citrate = D-threo-isocitrate [RHEA:10336]
  (2S,3R)-3-hydroxybutane-1,2,3-tricarboxylate = 2-methyl-cis-aconitate + H2O [RHEA:17941]

Not placed at a step:
Other members. Genes: AWC07_00905 (A0A1X1VER1)
